uridine-5'-phosphate biosynthesis

Organism: Zea mays
Source: MaizeCyc Gramene table (computationally predicted pathway/genome database)

Steps:
1. 2 ATP + L-glutamine + hydrogen carbonate + H2O => L-glutamate + carbamoyl phosphate + 2 ADP + phosphate + 2 H+ (EC 6.3.5.5; CARBPSYN-RXN)
   enzyme: GMP synthase (glutamine-hydrolyzing), encoded by GBWI-68091, GBWI-71076
   enzyme: Carbamoyl-phosphate synthase (glutamine-hydrolyzing), encoded by GBWI-75423, GBWI-58031, GBWI-81970, GBWI-82741, GBWI-87734
2. L-aspartate + carbamoyl phosphate => H+ + N-carbamoyl-L-aspartate + phosphate (EC 2.1.3.2; ASPCARBTRANS-RXN)
   enzyme: Ornithine carbamoyltransferase, encoded by GBWI-70092, GBWI-68361, GBWI-71061, GBWI-49103, GBWI-68071
3. H+ + N-carbamoyl-L-aspartate => (S)-dihydroorotate + H2O (EC 3.5.2.3; DIHYDROOROT-RXN)
   enzyme: Dihydroorotase, encoded by GBWI-76258
4. a ubiquinone + (S)-dihydroorotate [in] => a ubiquinol + orotate [in] (EC 1.3.5.2; RXN0-6491)
   enzyme: Dihydroorotate oxidase, encoded by GBWI-51007
   enzyme: Dihydropyrimidine dehydrogenase (NADP(+)), encoded by GBWI-68244, GBWI-69825
5. 5-phospho-α-D-ribose 1-diphosphate + orotate => orotidine 5'-phosphate + diphosphate (EC 2.4.2.10; OROPRIBTRANS-RXN)
   enzyme: Orotidine-5'-phosphate decarboxylase, encoded by GBWI-75167, GBWI-56956, GBWI-75168
6. orotidine 5'-phosphate + H+ => UMP + CO2 (EC 4.1.1.23; OROTPDECARB-RXN)
   enzyme: Orotidine-5'-phosphate decarboxylase, encoded by GBWI-75167, GBWI-56956, GBWI-75168

Genes (19): GBWI-68091, GBWI-71076, GBWI-75423, GBWI-58031, GBWI-81970, GBWI-82741, GBWI-87734, GBWI-70092, GBWI-68361, GBWI-71061, GBWI-49103, GBWI-68071, GBWI-76258, GBWI-51007, GBWI-68244, GBWI-69825, GBWI-75167, GBWI-56956, GBWI-75168

Identifier: PWY-5686
Synonyms: uridine-5'-phosphate biosynthesis I; de novo biosynthesis of uridine-5'-phosphate I; de novo biosynthesis of uridine-5'-monophosphate I
Pathway class: UMP Biosynthesis
Linked pathways: UMP -> UTP and CTP de novo biosynthesis; L-aspartate -> aspartate biosynthesis; L-glutamine -> L-glutamine biosynthesis I
Evidence in the reference record: experimental

Summary (from the reference record of this pathway):
General background: Besides purines (see superpathway of purine nucleotides de novo biosynthesis I) pyrimidines represent the other class of nucleotides found in all living organisms. Pyrimidines belong to the most important cellular components involved in growth, development and reproduction of plants as well as a large number of essential metabolic progressions such as interconversions from sugar to polysaccharides to glycoproteins and phospholipids [PMID 12369616] [PMID 14977572] [PMID 16024685] [PMID 16669783]. The de novo biosynthesis of pyrimidine nucleotide (this pathway) appears to be one of the most ancient biochemical pathways as it is evolutionary conserved in all species. Although the enzymatic steps in this pathway are conserved throughout all living beings some differences in the enzymes are perceptible between plants and other organisms. While in plants the first three steps are catalyzed by three different proteins such as in bacteria mammals proceed via one multifunctional protein, i.e. CAD (Carbamoylphosphate/synthase-Aspartate/transcarbamoylase-Dihydroorotase) [PMID 8619816]. But then, the last two steps of the pathway are carried out by a bi-functional enzyme in plants and mammals (UMP synthetase) [PMID 2876681] [PMID 9490773] whereas bacteria express two separate proteins for that purpose. Insofar, the plant pathway in terms of enzymes resembles a chimera between prokaryotes and other eukaryotic organisms. All the enzymatic steps but one takes place in the chloroplast [PMID 16664505]. The one exception is the reaction catalyzed by dihydroorotate dehydrogenase, forming orotate (OA) from dihydroorotate (DHO) that has been found to occur in the mitochondria. Therefore the de novo pyrimidine biosynthesis pathway is distributed between two different subcellular locations implying the involvement of transporters. These transporters have to organize the transport of DHO into and OR out of the mitochondria to provide the UMP synthase with the substrate for the final reaction that forms UMP. So far, none of those transporters have been identified yet but recent research concerning a large family of nucleoside transporters in Arabidopsis thaliana indicate that some of them may be functional complementary to transporters involved in yeast pyrimidine metabolism such as the yeast uracil permease [PMID 12810710]. About the pathway: The de novo pyrimidine nucleotide biosynthetic pathway comprises of six enzymatic steps converting carbamoyl phosphate (CP), aspartate and 5-phosphoribosyl-1-pyrophosphate (PRPP) to the first pyrimidin, i.e. uridine-5'-monophosphate (UMP). The first enzyme, carbamoylphosphate synthase (CPSase) forms carbamoyl-phosphate which is not only an intermediate of pyrimidine synthesis but also a precursor for arginine biosynthesis I (via L-ornithine). The CPAse in plants consists of two subunits which are encoded by different genes. The small subunit (CarA - At3g27740) of CPAse exhibits glutamine amidotransferase activity (EC 6.3.5.5) whereas the large subunit (CarB - At1g29900) catalyzes the CPAse reaction (see ammonium + CO2 + 2 ATP + H2O → carbamoyl-phosphate + 2 ADP + phosphate + 3 H+) and is discussed as having regulatory properties. However, the enzyme has not yet been isolated and functionally characterized in Arabidosis. The next step catalyzed by aspartate transcarbamoylase (ATCase) condensates CP with aspartate and forms carbamoylaspartate (CA) [PMID 8041358] which is cyclizised in the following reaction top form the pyrimidine ring in dihydroorotate. The cDNA of Arabidopsis thaliana encoding for the corresponding enzyme, i.e. dihydroorotase has been isolated but remains to be characterized. The dihydroorotic dehydrogenase, the enzyme oxidizing dihydroorotate to yield orotate has been identified in Arabidopsis by functional complementation of auxotrophic yeast mutants [PMID 1303803] and its purified form shown to be structurally and biochemically different from the corresponding animal enzyme [PMID 12372626]. The final two steps, the condensation of orotate with PRPP forming orotidine 5'-monophosphate (OMP) followed by the decarboylation or OMP to finally form UMP is carried out by the bi-functional UMP synthase. The gene encoding this enzyme merges orotate phosphoribosyltransferase activity (5'-domain) and orotidylate decarboxylase acitivity (3'-domain) which has been shown by functional complementation in yeast mutants deficient in either one of those activities [PMID 8041358]. This step is considered as the rate-limiting step of the overall de novo biosynthesis of pyrimidine nucleotides [PMID 9490773].
